Pyridoxine Dependency with Seizures (SMP0120854, PW122115)

Organism: Rattus norvegicus
Category: Metabolite Pathway / Disease
Propagated by homology from PW000547

Summary:
The condition pyridoxine dependent-epilepsy is a condition that sees seizures beginning in infancy. In some cases, the seizures begin before birth. The seizures involve status epilepticus, which are seizures that last several minutes. The symptoms specific to pyridoxine dependent seizures can include hypothermia, dystonia and irritability right before an episode. They also include loss of consciousness, convulsions, and muscle rigidity. Rarely does this condition manifest between 1 to 3 years of age, although it has occured. Traditional anticonvulsant medication has proven ineffective in patients with this condition; patients are instead treated with pyridoxine daily in large doses. This compound is a b-vitamin found in food. Encephalopathy can occur if this condition is not treated, which can result in permanent brain damage. Although this condition is treated with pyridoxine, it can still cause neurological issues, such as learning disorders or developmental delay, regardless of treatment.

Proteins:
Acetyl-CoA acetyltransferase, mitochondrial (Acat1, P17764); Short-chain specific acyl-CoA dehydrogenase, mitochondrial (Acads, P15651); Enoyl-CoA hydratase, mitochondrial (Echs1, P14604); Hydroxyacyl-coenzyme A dehydrogenase, mitochondrial (Hadh, Q9WVK7); Alpha-aminoadipic semialdehyde synthase, mitochondrial (Aass, A2VCW9); Aldehyde dehydrogenase, mitochondrial (Aldh2, P11884); Mitochondrial ornithine transporter 1; Dihydrolipoyllysine-residue succinyltransferase component of 2-oxoglutarate dehydrogenase complex, mitochondrial (Dlst, Q5XI35); Cationic amino acid transporter 2 (Slc7a2, B5D5P0); Kynurenine/alpha-aminoadipate aminotransferase, mitochondrial (Aadat, Q64602); Probable 2-oxoglutarate dehydrogenase E1 component DHKTD1, mitochondrial (Dhtkd1, Q4KLP0); Pipecolic acid and sarcosine oxidase (Pipox, Q5I0K1); Dihydrolipoyl dehydrogenase, mitochondrial (Dld, Q6P6R2)

Metabolites:
(S)-2,3,4,5-Tetrahydropiperidine-2-carboxylate; 3-Hydroxybutyryl-CoA; Acetoacetyl-CoA; Acetyl-CoA; Allysine; Aminoadipic acid; Carbon dioxide; Coenzyme A; Crotonoyl-CoA; Glutaryl-CoA; Hydrogen Ion; Hydrogen peroxide; L-Glutamic acid; L-Lysine; L-Pipecolic acid; NAD; NADH; NADP; NADPH; Oxoadipic acid; Oxoglutaric acid; Oxygen; Reduced electron-transfer flavoprotein; Saccharopine; Water; electron-transfer flavoprotein

Reactions:
1. Transport: L-Lysine [Extracellular Space] => L-Lysine [Cytoplasm]; transporter: Cationic amino acid transporter 2 (Slc7a2)
2. Transport: L-Lysine [Cytoplasm] => L-Lysine [Mitochondrion]; transporter: Mitochondrial ornithine transporter 1
3. L-Lysine + Oxoglutaric acid + NADPH => Saccharopine + Water + NADP; enzyme: Alpha-aminoadipic semialdehyde synthase, mitochondrial (Aass); in Mitochondrion
4. NAD + Saccharopine + Water => L-Glutamic acid + Allysine + NADH; enzyme: Alpha-aminoadipic semialdehyde synthase, mitochondrial (Aass); in Mitochondrion
5. NAD + Water + Allysine => Aminoadipic acid + NADH; enzyme: Alpha-aminoadipic semialdehyde dehydrogenase (Aldh2); in Mitochondrion
6. Oxoglutaric acid + Aminoadipic acid <=> L-Glutamic acid + Oxoadipic acid; enzyme: Kynurenine/alpha-aminoadipate aminotransferase, mitochondrial (Aadat); in Mitochondrion
7. Coenzyme A + Oxoadipic acid => Carbon dioxide + Glutaryl-CoA; enzyme: Oxoglutarate dehydrogenase complex (Dlst, Dld, Dhtkd1); EC 1.2.4.2; in Mitochondrion
8. electron-transfer flavoprotein + Glutaryl-CoA => Carbon dioxide + Reduced electron-transfer flavoprotein + Crotonoyl-CoA; enzyme: Glutaryl-CoA dehydrogenase, mitochondrial (Acads); EC 1.3.8.6; in Mitochondrion
9. 2 Acetyl-CoA <=> Acetoacetyl-CoA + Coenzyme A; enzyme: Acetyl-CoA acetyltransferase, mitochondrial (Acat1); EC 2.3.1.9; in Mitochondrion
10. 3-Hydroxybutyryl-CoA <=> Water + Crotonoyl-CoA; enzyme: Enoyl-CoA hydratase, mitochondrial (Echs1); EC 4.2.1.17; in Mitochondrion
11. NAD + 3-Hydroxybutyryl-CoA => Acetoacetyl-CoA + Hydrogen Ion + NADH; enzyme: Hydroxyacyl-coenzyme A dehydrogenase, mitochondrial (Hadh); EC 1.1.1.35; in Mitochondrion
12. Oxygen + L-Pipecolic acid => (S)-2,3,4,5-Tetrahydropiperidine-2-carboxylate + Hydrogen peroxide; enzyme: Pipecolic acid and sarcosine oxidase (Pipox); in Peroxisome
13. (S)-2,3,4,5-Tetrahydropiperidine-2-carboxylate + Water <=> Allysine; spontaneous; in Cytoplasm

Linked pathways:
Citric Acid Cycle (SMP0000057) via Acetyl-CoA; Biotin Metabolism (SMP0000066) via L-Lysine

References:
PMID 12881619, PMID 15489334, PMID 15057822, PMID 8088832, PMID 9417906, PMID 7493966, PMID 22673903, PMID 2806264